Citric Acid Cycle in Corynebacterium riegelii PUDD 83A45
Subsystem of EMBL GEMs Corynebacterium riegelii PUDD 83A45, a genome-scale metabolic model of Corynebacterium riegelii PUDD 83A45. It holds 11 reactions and 10 genes.
The model file names no subsystems; reactions are grouped by the subsystem or pathway that their identifiers have in BiGG, VMH, KEGG or MetaCyc, so a group may be only a fragment of its pathway.

reaction | equation | compartment | EC | gene rule | PMID
AKGDb: Oxoglutarate dehydrogenase (dihydrolipoamide S-succinyltransferase) | CoA + S Succinyldihydrolipoamide => Succinyl-CoA + Dihydrolipoamide | cytosol | 2.3.1.61 | sucB | -
FUM: Fumarase | Fumarate + H2O <=> L-Malate | cytosol | 4.2.1.2 | AK829_RS05500 | -
MDH: Malate dehydrogenase | L-Malate + NAD+ <=> H+ + NADH + Oxaloacetate | cytosol | 1.1.1.37 | AK829_RS00400 | -
CS: Citrate synthase | Acetyl-CoA + H2O + Oxaloacetate => Citrate + CoA + H+ | cytosol | 2.3.3.3 | AK829_RS07315 or AK829_RS06225 | -
ACONT: Aconitase | Citrate <=> Isocitrate | cytosol | 4.2.1.3 | WP_052204241.1 | -
ICDHyr: Isocitrate dehydrogenase (NADP) | Isocitrate + NADP+ <=> 2-Oxoglutarate + CO2 + NADPH | cytosol | 1.1.1.42 | AK829_RS07440 | -
OOR2: Ferredoxin oxidoreductase | 2-Oxoglutarate + CoA + Ferredoxin (oxidized form 4:2) => CO2 + H+ + Succinyl-CoA + Ferredoxin (reduced form 4:2) | cytosol | - | - | -
OXGDC: 2 oxoglutarate decarboxylase | 2-Oxoglutarate + H+ => CO2 + Succinic semialdehyde | cytosol | 4.1.1.71 | AK829_RS04940 | -
MDH2: Malate dehydrogenase (ubiquinone 8 as acceptor) | L-Malate + Ubiquinone-8 => Oxaloacetate + Ubiquinol-8 | cytosol | - | mqo | -
MDH3: Malate dehydrogenase (menaquinone 8 as acceptor) | L-Malate + Menaquinone 8 => Menaquinol 8 + Oxaloacetate | cytosol | - | mqo | -
SUCD1: Succinate dehydrogenase | FADH2 + Fumarate => FAD + Succinate | cytosol | 1.3.5.1 | AK829_RS09975 | -